Pathway: Propanoate metabolism - Mucinivorans hirudinis
KEGG pathway rbc00640
Organism: Mucinivorans hirudinis (Prokaryotes > Bacteria > Bacteroidota > Mucinivorans)
Genes are placed on KEGG's reference pathway by orthology. The organism may not use every step.
Class: Metabolism > Carbohydrate metabolism

## Propanoyl-CoA metabolism, propanoyl-CoA => succinyl-CoA (module M00741, partly present)
(1) Propanoyl-CoA => (S)-Methylmalonyl-CoA. Reaction R01859. No gene is listed for this step.
(2) (S)-Methylmalonyl-CoA <=> (R)-Methylmalonyl-CoA. (R)-Methylmalonyl-CoA <=> (S)-Methylmalonyl-CoA (R02765, EC 5.1.99.1). Catalysed by methylmalonyl-CoA/ethylmalonyl-CoA epimerase: BN938_2776.
(3) (R)-Methylmalonyl-CoA <=> Succinyl-CoA (R00833, EC 5.4.99.2). Catalysed by methylmalonyl-CoA mutase: BN938_0256, BN938_0257.

## Further reactions
- Propanoyl phosphate <=> Propanoyl-CoA. Propanoyl-CoA + Orthophosphate <=> Propanoyl phosphate + CoA (R00921, EC 2.3.1.8). Catalysed by phosphate acetyltransferase: BN938_0735.
- Enzyme N6-(dihydrolipoyl)lysine => Enzyme N6-(lipoyl)lysine. Enzyme N6-(dihydrolipoyl)lysine + NAD+ <=> Enzyme N6-(lipoyl)lysine + NADH + H+ (R07618, EC 1.8.1.4). Catalysed by dihydrolipoyl dehydrogenase: BN938_0188.
- Propanoate <=> Propanoyl phosphate. ATP + Propanoate <=> ADP + Propanoyl phosphate (R01353, EC 2.7.2.1). Catalysed by acetate kinase: BN938_0736.
- Methylglyoxal => Hydroxyacetone. Methylglyoxal + NADPH + H+ <=> Hydroxyacetone + NADP+ (R02528, EC 1.1.1.-). Catalysed by NADP-dependent alcohol dehydrogenase: BN938_1464.
